Pathway: O-Antigen nucleotide sugar biosynthesis - Weissella jogaejeotgali
KEGG pathway wjo00541
Organism: Weissella jogaejeotgali (Prokaryotes > Bacteria > Bacilli > Weissella)
Derived from the reference map by orthology, which does not show that the pathway is active here.
Only part of this genome's gene assignments is listed here.
Class: Metabolism > Glycan biosynthesis and metabolism

[dTDP-L-Rha biosynthesis, Glc-1P => dTDP-L-Rha (module M00793, complete in this genome)]
(1) D-Glucose 1-phosphate => dTDP-glucose. dTTP + D-Glucose 1-phosphate <=> Diphosphate + dTDP-glucose (R02328, EC 2.7.7.24). Catalysed by glucose-1-phosphate thymidylyltransferase: FOL01_0910.
(2) dTDP-glucose => dTDP-4-oxo-6-deoxy-D-glucose. dTDP-glucose <=> dTDP-4-oxo-6-deoxy-D-glucose + H2O (R06513, EC 4.2.1.46). Catalysed by dTDP-glucose 4,6-dehydratase: FOL01_0210, FOL01_0912.
(3) dTDP-4-oxo-6-deoxy-D-glucose <=> dTDP-4-dehydro-beta-L-rhamnose (R06514, EC 5.1.3.13). Catalysed by dTDP-4-dehydrorhamnose 3,5-epimerase: FOL01_0911.
(4) dTDP-4-dehydro-beta-L-rhamnose => dTDP-L-rhamnose. dTDP-L-rhamnose + NADP+ <=> dTDP-4-dehydro-beta-L-rhamnose + NADPH + H+ (R02777, EC 1.1.1.133). Catalysed by dTDP-4-dehydrorhamnose reductase: FOL01_0913.

[CMP-KDO biosynthesis, ribulose-5P => CMP-KDO (module M00063, partly present)]
(1) D-Ribulose 5-phosphate <=> D-Arabinose 5-phosphate. D-Arabinose 5-phosphate <=> D-Ribulose 5-phosphate (R01530, EC 5.3.1.13). Catalysed by arabinose-5-phosphate isomerase: FOL01_1688.
(2) D-Arabinose 5-phosphate => 3-Deoxy-D-manno-octulosonate 8-phosphate. 3-Deoxy-D-manno-octulosonate 8-phosphate + Orthophosphate <=> Phosphoenolpyruvate + D-Arabinose 5-phosphate + H2O (R03254, EC 2.5.1.55). Catalysed by 2-dehydro-3-deoxyphosphooctonate aldolase (KDO 8-P synthase): FOL01_1689.
(3) 3-Deoxy-D-manno-octulosonate 8-phosphate => 3-Deoxy-D-manno-octulosonate. Reaction R03350.
(4) 3-Deoxy-D-manno-octulosonate => CMP-3-deoxy-D-manno-octulosonate. Reaction R03351.

[Further reactions]
UDP-glucose => UDP-glucuronate. UDP-glucose + H2O + 2 NAD+ <=> UDP-glucuronate + 2 NADH + 2 H+ (R00286, EC 1.1.1.22). Catalysed by UDPglucose 6-dehydrogenase: FOL01_0909.
D-Glucose 1-phosphate <=> UDP-glucose. UTP + D-Glucose 1-phosphate <=> Diphosphate + UDP-glucose (R00289, EC 2.7.7.9). Catalysed by UTP--glucose-1-phosphate uridylyltransferase: FOL01_0510.
N-Acetyl-alpha-D-glucosamine 1-phosphate => UDP-N-acetyl-alpha-D-glucosamine. UTP + N-Acetyl-alpha-D-glucosamine 1-phosphate <=> Diphosphate + UDP-N-acetyl-alpha-D-glucosamine (R00416, EC 2.7.7.23). Catalysed by bifunctional UDP-N-acetylglucosamine pyrophosphorylase / glucosamine-1-phosphate N-acetyltransferase: FOL01_0276.

[Modules complete in this genome]
dTDP-L-Rha biosynthesis, Glc-1P => dTDP-L-Rha (M00793)
